Protein homeostasis > ubiquitin-proteasome system > ubiquitin-fold protein deconjugation > ubiquitin deconjugation > UBP deubiquitinase activities > deubiquitinase (UBP25)
Brassica oleracea, MapMan bin assignment (PLAZA 5.0)

Identifier: 19.2.3.1.1.10
Parent bin: Protein homeostasis > ubiquitin-proteasome system > ubiquitin-fold protein deconjugation > ubiquitin deconjugation > UBP deubiquitinase activities

Genes assigned to this bin (2):
- BolC3t16960H
- BolC5t33971H
